Glyoxylate cycle in Colletotrichum incanum

Class: Carbohydrate metabolism. Proteins placed by automatic annotation (unreviewed entries).

Sub-pathway: (S)-malate from isocitrate
Step 2 of 2: malate synthase (EC 2.3.3.9). Genes: CI238_08767 (A0A161W800), CI238_02260 (A0A166ZIF5)
  glyoxylate + acetyl-CoA + H2O = (S)-malate + CoA + H(+) [RHEA:18181]
